Glyoxylate and dicarboxylate metabolism in Roseivivax lentus DSM 29430
Subsystem of EMBL GEMs Roseivivax lentus DSM 29430, a genome-scale metabolic model of Roseivivax lentus DSM 29430. It holds 3 reactions and 5 genes.
The model file names no subsystems; reactions are grouped by the subsystem or pathway that their identifiers have in BiGG, VMH, KEGG or MetaCyc, so a group may be only a fragment of its pathway.

1. Glycolate oxidase, EC 1.1.3.15
   Glycolate + O2 → Glyoxylate + Hydrogen peroxide  (cytosol)
   Genes: WP_076444252.1 and WP_076444256.1 and WP_076444258.1

2. Glyoxylate oxidase
   Glyoxylate + H2O + NAD+ → 2 H+ + NADH + Oxalate  (cytosol)
   Genes: WP_076444683.1

3. Glycine oxidase, EC 1.4.3.19, 1.4.3.3
   Glycine + H2O + O2 → Glyoxylate + Hydrogen peroxide + Ammonium  (cytosol)
   Genes: WP_076445933.1